7,8-dihydroneopterin triphosphate biosynthesis in Microvirga lupini

Class: Cofactor biosynthesis. Proteins placed by automatic annotation (unreviewed entries).

Sub-pathway: 7,8-dihydroneopterin triphosphate from GTP
Step 1 of 1: GTP cyclohydrolase I (EC 3.5.4.16). Genes: folE (FHR70_002636, A0A7W4VLZ5)
  GTP + H2O = 7,8-dihydroneopterin 3'-triphosphate + formate + H(+) [RHEA:17473]
